One subsystem of Path2Models BMID000000141944, a genome-scale metabolic model of Magnaporthe oryzae (strain 70-15 / ATCC MYA-4617 / FGSC 8958): 24 reactions and 24 genes.
The model assigns no subsystems; reactions are grouped by the KEGG pathway of their KEGG reaction, so a group may be only a fragment of its pathway. Arrows are two-way because the pipeline did not curate directions.

1. 5-phosphoribosylamine:diphosphate phospho-alpha-D-ribosyltransferase (glutamate-amidating), EC 2.4.2.14
   H2O + L-glutamine zwitterion + 5-phosphoribosyl diphosphate <=> diphosphate(3-) + 5-phosphonato-D-ribosylaminium(1-) + L-glutamate  (intracellular)
   Genes: MGG_04618

2. hydrogen-carbonate:L-glutamine amido-ligase (ADP-forming, carbamate-phosphorylating), EC 6.3.5.5
   H2O + 2 ATP + L-glutamine zwitterion + bicarbonate <=> 2 H(+) + carbamoyl phosphate(2-) + 2 ADP + L-glutamate + phosphate  (intracellular)
   Genes: MGG_01537 or MGG_01743 or MGG_04503

3. carbamoyl-phosphate:L-aspartate carbamoyltransferase, EC 2.1.3.2
   H(+) + N-carbamoyl-L-aspartate(2-) + phosphate <=> carbamoyl phosphate(2-) + L-aspartate(1-)  (intracellular)
   Genes: MGG_01537

4. L-aspartate:L-glutamine amido-ligase (AMP-forming), EC 6.3.5.4
   H2O + ATP + L-glutamine zwitterion + L-aspartate(1-) <=> H(+) + diphosphate(3-) + AMP + L-asparagine zwitterion + L-glutamate  (intracellular)
   Genes: MGG_00969 or MGG_08450 or MGG_04229

5. L-Asparagine amidohydrolase, EC 3.5.1.1, 3.5.1.38, 3.5.5.4
   NH4(+) + L-aspartate(1-) <=> L-asparagine zwitterion + H2O  (intracellular)
   Genes: MGG_04229 or MGG_00969 or MGG_08450

6. L-aspartate:ammonia ligase (AMP-forming), EC 6.3.1.1, 6.3.5.4
   H(+) + diphosphate(3-) + AMP + L-asparagine zwitterion <=> NH4(+) + ATP + L-aspartate(1-)  (intracellular)
   Genes: MGG_00969 or MGG_04229 or MGG_08450

7. L-Aspartate:2-oxoglutarate aminotransferase, EC 2.6.1.1
   oxaloacetate + L-glutamate <=> 2-oxoglutarate + L-aspartate(1-)  (intracellular)
   Genes: MGG_04156 or MGG_06530 or MGG_06503

8. L-Alanine:2-oxoglutarate aminotransferase, EC 2.6.1.2
   pyruvate + L-glutamate <=> 2-oxoglutarate + L-alanine zwitterion  (intracellular)
   Genes: MGG_06503 or MGG_02525 or MGG_04156 or MGG_06530

9. L-Glutamate:NADP+ oxidoreductase (transaminating), EC 1.4.1.13
   H(+) + 2-oxoglutarate + L-glutamine zwitterion + NADPH <=> NADP(+) + 2 L-glutamate  (intracellular)
   Genes: MGG_07187 or MGG_05247 or MGG_08074

10. L-glutamate:NAD+ oxidoreductase (transaminating), EC 1.4.1.14
   H(+) + NADH(2-) + 2-oxoglutarate + L-glutamine zwitterion <=> NAD(+) + 2 L-glutamate  (intracellular)
   Genes: MGG_07187 or MGG_05247 or MGG_08074

11. L-glutamate:NAD+ oxidoreductase (deaminating), EC 1.4.1.2, 1.4.1.3, 1.4.1.4
   H2O + NAD(+) + L-glutamate <=> H(+) + NADH(2-) + NH4(+) + 2-oxoglutarate  (intracellular)
   Genes: MGG_05247 or MGG_08074 or MGG_07187

12. L-Glutamate:NADP+ oxidoreductase (deaminating), EC 1.4.1.13, 1.4.1.2, 1.4.1.3, 1.4.1.4
   H2O + NADP(+) + L-glutamate <=> H(+) + NH4(+) + 2-oxoglutarate + NADPH  (intracellular)
   Genes: MGG_08074 or MGG_05247 or MGG_07187

13. 4-aminobutanoate:2-oxoglutarate aminotransferase, EC 2.6.1.19
   4-oxobutanoate + L-glutamate <=> 4-aminobutanoate + 2-oxoglutarate  (intracellular)
   Genes: MGG_01662

14. L-glutamate 1-carboxy-lyase (4-aminobutanoate-forming), EC 4.1.1.15, 4.1.1.19
   H(+) + L-glutamate <=> CO(2) + 4-aminobutanoate  (intracellular)
   Genes: MGG_02378 or MGG_02817 or MGG_03869

15. 4-aminobutyrate transaminase (pyruvate dependent), EC 2.6.1.-, 2.6.1.96
   4-oxobutanoate + L-alanine zwitterion <=> 4-aminobutanoate + pyruvate  (intracellular)
   Genes: MGG_01662

16. L-Alanine:glyoxylate aminotransferase, EC 2.6.1.44
   pyruvate + glycine <=> L-alanine zwitterion + glyoxylate  (intracellular)
   Genes: MGG_02525 or MGG_06503

17. L-Alanine:NAD+ oxidoreductase (deaminating), EC 1.4.1.1
   H2O + L-alanine zwitterion + NAD(+) <=> H(+) + NADH(2-) + NH4(+) + pyruvate  (intracellular)
   Genes: MGG_02525 or MGG_06503

18. Succinate-semialdehyde:NAD+ oxidoreductase, EC 1.2.1.16, 1.2.1.24
   2 H(+) + NADH(2-) + succinate(2-) <=> 4-oxobutanoate + H2O + NAD(+)  (intracellular)
   Genes: MGG_01230

19. Succinate-semialdehyde:NADP+ oxidoreductase, EC 1.2.1.16, 1.2.1.79
   2 H(+) + succinate(2-) + NADPH <=> 4-oxobutanoate + H2O + NADP(+)  (intracellular)
   Genes: MGG_01230

20. L-Glutamate:ammonia ligase (ADP-forming), EC 6.3.1.2
   H(+) + L-glutamine zwitterion + ADP + phosphate <=> NH4(+) + ATP + L-glutamate  (intracellular)
   Genes: MGG_02538 or MGG_14279

21. L-glutamine:D-fructose-6-phosphate isomerase (deaminating), EC 2.6.1.16
   L-glutamine zwitterion + beta-D-fructofuranose 6-phosphate(2-) <=> 2-ammonio-2-deoxy-D-glucopyranose 6-phosphate(1-) + L-glutamate  (intracellular)
   Genes: MGG_11597 or MGG_00625

22. L-Glutamine amidohydrolase, EC 1.4.1.13, 1.4.7.1, 3.5.1.2, 3.5.1.38, 4.3.3.6, 6.3.5.4, 6.3.5.5
   H2O + L-glutamine zwitterion <=> NH4(+) + L-glutamate  (intracellular)
   Genes: MGG_02538 or MGG_14279

23. L-alanine:oxaloacetate aminotransferase, EC 2.6.1.12
   pyruvate + L-aspartate(1-) <=> L-alanine zwitterion + oxaloacetate  (intracellular)
   Genes: MGG_02525 or MGG_06503

24. N6-(1,2-dicarboxyethyl)AMP AMP-lyase (fumarate-forming), EC 4.3.2.2
   AMP + fumarate(2-) <=> N(6)-(1,2-dicarboxylatoethyl)-AMP(4-)  (intracellular)
   Genes: MGG_03645

Subsystem: Alanine, aspartate and glutamate metabolism